Path2Models BMID000000141554: Polyketide sugar unit biosynthesis
Organism: Erwinia tasmaniensis Et1/99
2 reactions and 4 genes.
The model assigns no subsystems; reactions are grouped by the KEGG pathway of their KEGG reaction, so a group may be only a fragment of its pathway. Arrows are two-way because the pipeline did not curate directions.

1. dTDPglucose 4,6-hydro-lyase, EC 4.2.1.46
   H2O + dTDP-4-dehydro-6-deoxy-alpha-D-glucose <-> dTDP-alpha-D-glucose  (intracellular)
   Genes: ETA_02010 or ETA_13350

2. dTTP:alpha-D-glucose-1-phosphate thymidylyltransferase, EC 2.7.7.24, 2.7.7.33
   H(+) + diphosphate(3-) + dTDP-alpha-D-glucose <-> H(+) + dTTP(3-) + alpha-D-glucose 1-phosphate(2-)  (intracellular)
   Genes: ETA_02020 or ETA_13360